Carbapenem biosynthesis - Temperatibacter marinus
KEGG pathway tmk00332
Organism: Temperatibacter marinus (Prokaryotes > Bacteria > Alphaproteobacteria > Temperatibacter)
Derived from the reference map by orthology, which does not show that the pathway is active here.
Class: Metabolism > Biosynthesis of other secondary metabolites

[Reactions]
- L-Glutamate => L-Glutamyl 5-phosphate. ATP + L-Glutamate <=> ADP + L-Glutamyl 5-phosphate (R00239, EC 2.7.2.11). Catalysed by glutamate 5-kinase: proB (QGN29_07735).
- L-Glutamyl 5-phosphate => L-Glutamate 5-semialdehyde. L-Glutamate 5-semialdehyde + Orthophosphate + NADP+ <=> L-Glutamyl 5-phosphate + NADPH + H+ (R03313, EC 1.2.1.41). Catalysed by glutamate-5-semialdehyde dehydrogenase: QGN29_07730.
